Monoterpene biosynthesis

Organism: Oryza meyeriana var. granulata
Source: Plant Reactome R-OGR-1119274; GO: monoterpene biosynthetic process (GO:0043693)

Inferred computationally, by protein orthology, from the curated rice pathway; names of forms and residue numbers follow that pathway's proteins.

Part of: Secondary metabolism

Steps:

Step 1: (-)-(4S)-limonene synthase (plastid)
Inputs: GPP
Outputs: (-)-limonene + PPi
Compartment: plastid stroma
Enzyme or catalyst: Homologues of exostosin family protein (LOC_OS01G01780.1), (4S)-limonene synthase activity (EC 4.2.3.16)
Where:
  GPP = geranyl diphosphate
  (-)-limonene = (4S)-limonene
  Homologues of exostosin family protein (LOC_OS01G01780.1) = any of GrLcomp95162_c0_seq1, GrLcomp87282_c0_seq2, GrLcomp95162_c0_seq2, GrLcomp87282_c0_seq1

Participating genes (4): GrLcomp87282_c0_seq1, GrLcomp87282_c0_seq2, GrLcomp95162_c0_seq1, GrLcomp95162_c0_seq2